4-aminobutanoate degradation IV

Organism: Thellungiella parvula
Source: TparvulaCyc enzyme list, placed on PMN pathways by enzyme name (computationally predicted pathway/genome database)

Identifier: PWY-6473
Synonyms: GABA metabolism during fruit ripening; 4-aminobutyrate degradation IV; 4-aminobutanoic acid degradation IV
Pathway class: 4-Aminobutanoate Degradation
Evidence in the reference record: computational

Summary (from the reference record of this pathway):
General background: 4-aminobutyrate (syn. γ-aminobutyrate - GABA), a non-protein amino acid represents an important component of the free amino acid pool in plants [PMID 10529826]. It has been demonstrated that GABA is involved in many physiological incidents in plants such as stress protection, contribution to C:N balance, regulation of cytosolic pH, defense against pathogens, and a role of osmoregulation in the cell (for comprehensive review see [PMID 15003233]. In addition a new role has been attributed to GABA, the role of a signaling compound involved in plant glutamate regulation [PMID 14624837] [PMID 15003233]. About the pathway: The degradation of γ:-aminobutyrate (also referred to as GABA shunt) comprises basically three enzymatic steps, a decarboyxlation step from glutamate (compare L-glutamate degradation IV), a transamination step that converts GABA into succinic semialdehyde followed by a dehydrogenase that forms succinate. Succinate than may enter the TCA cycle II (plants and fungi) which is a central component of carbohydrate metabolism. The following enzyme, succinic semialdehyde dehydrogenase (SSADH) can catalyze the turnover of the semialdehyde to succinate either using NAD or NADP as cofactors. So far only the NAD-dependent succinic semialdehyde dehydrogenase has been identified and characterized in <Arabidopsis thaliana [PMID 12740438] [PMID 10517851]. Arabiodpsis mutants deficient in SSADH are characterized by the accumulation of reactive oxygen intermediates (ROI) that causes necrotic lesions and dwarfism. Moreover these plants accumulate γ-hydroxybutyrate a side product which may be the reason for observed aberrant phenotypes indicating a possible relationship between GABA shunt and the occurrence of ROI [PMID 15642352]. About This Pathway 4-aminobutanoate is a neurotransmitter inhibitor and is known to lower the blood pressure in humans [PMID 12627188]. The foods containing 4-aminobutanoate or GABA receives a lot of attention due to their known human health benefits. Wheat germ, wine and chocolate are some of the food products containing 4-aminobutanoate. Several plants synthesize GABA under stress conditions such as anaerobic conditions, low pH, low or high temperatures, darkness, and mechanical manipulation. GABA in plants provides protection against oxidative stress, and is also involved in pollen growth and development. Solanum lycopersicum plants have relatively higher levels of GABA [PMID 17955994], the molecular mechanism underlying GABA accumulation and catabolism is only now being revealed with several enzymes in this pathways being cloned and characterized [PMID 18713763]. It is currently assumed that the main GABA transaminase in plants utilizes pyruvate rather than 2-ketoglutarate. In Arabidopsis thaliana, only the AT3G22200-LER gene, which encodes a pyruvate-dependent transminase (GABA-TP), have been isolated. In an in vitro study, recombinant Arabidopsis GABA-TP used pyruvate and glyoxylate but not 2;-ketoglutarate as an amine acceptor. The GABA contents in flowers of an Arabidopsis GABA-TP-disrupted mutant were 100-fold higher than those measured in wild-type plants [PMID 12859897]. Transaminase activity has also been studied in soybean seeds, rice roots, tobacco leaves, radish mature leaves, tomato leaves and potato tubers, and in all of these cases, pyruvate-dependent activities were 1.2-19 times higher than 2-ketoglutarate-dependent activities [PMID 16658005, 16663565]. The dehydrogenases studied from plants so far appear to prefer NAD [PMID 18713763].

Steps:
1. 4-aminobutanoate + pyruvate => succinate semialdehyde + L-alanine (EC 2.6.1.96; RXN-6902)
   enzyme: gamma aminobutyrate transaminase, encoded by TP3G20000
2. succinate semialdehyde + H2O + NAD+ => succinate + NADH + 2 H+ (EC 1.2.1.24; SUCCINATE-SEMIALDEHYDE-DEHYDROGENASE-RXN)
   enzyme: succinate semialdehyde dehydrogenase (NAD+), encoded by TP5G34490

Genes (2): TP3G20000, TP5G34490
